Urate degradation in Planoprotostelium fungivorum

Class: Purine metabolism. Proteins placed by automatic annotation (unreviewed entries).

Sub-pathway: (S)-allantoin from urate
Step 1 of 3: factor independent urate hydroxylase (EC 1.7.3.3). Genes: PROFUN_10499 (A0A2P6NDJ8), PROFUN_05697 (A0A2P6NQE6)
  urate + O2 + H2O = 5-hydroxyisourate + H2O2 [RHEA:21368]
